Organism: Actinobacillus indolicus. Proteins placed by automatic annotation (unreviewed entries).

Sub-pathway: UMP from uridine
Step 1 of 1: uridine/cytidine kinase (EC 2.7.1.48). Genes: udk (EXH44_10525, A0A4P7CN98)
  uridine + ATP = UMP + ADP + H(+) [RHEA:16825]
  cytidine + ATP = CMP + ADP + H(+) [RHEA:24674]

Sub-pathway: uracil from uridine (phosphorylase route)
Step 1 of 1: uridine phosphorylase (EC 2.4.2.3); pyrimidine-nucleoside phosphorylase (EC 2.4.2.2). Genes: EXH44_04740 (A0A4P7CHN2)
  uridine + phosphate = alpha-D-ribose 1-phosphate + uracil [RHEA:24388]

Sub-pathway: UMP from uracil
Step 1 of 1: uracil phosphoribosyltransferase (EC 2.4.2.9). Genes: upp (EXH44_02115, A0A4P7CIS5)
  UMP + diphosphate = 5-phospho-alpha-D-ribose 1-diphosphate + uracil [RHEA:13017]

Pathway: UMP biosynthesis via salvage pathway (pyrimidine metabolism) in Actinobacillus indolicus.
